Organism: Winkia neuii UMB0125, genome GCF_002860645.2 (Actinomycetota); 11 of 18 orthologous groups of one pathway present.

- Pgi, Glucose-6-phosphate isomerase (COG0166; EC 5.3.1.9): CYJ20_RS02885 (WP_004805875.1, 561 aa)
- PfkA, 6-phosphofructokinase, ATP- or PPi-dependent (COG0205; EC 2.7.1.11;EC 2.7.1.90): CYJ20_RS02630 (WP_004805776.1, 375 aa), CYJ20_RS02880 (WP_004805873.1, 776 aa), CYJ20_RS04915 (WP_040314676.1, 406 aa)
- RbsK, 6-phosphofructokinase, ribokinase family (COG0524; EC 2.7.1.11): CYJ20_RS00745 (WP_284599171.1, 329 aa), CYJ20_RS01035 (WP_004806793.1, 317 aa), CYJ20_RS01760 (WP_004806474.1, 301 aa), CYJ20_RS06220 (WP_004804794.1, 311 aa), CYJ20_RS08415 (WP_004807278.1, 317 aa)
- Fba, Fructose bisphosphate aldolase, class II (COG0191; EC 4.1.2.13): CYJ20_RS01750 (WP_004806479.1, 341 aa), CYJ20_RS01795 (WP_004806460.1, 277 aa)
- FbaB, Fructose bisphosphate aldolase, class IA (COG1830; EC 4.1.2.13): CYJ20_RS00750 (WP_004806904.1, 287 aa)
- TpiA, Triosephosphate isomerase (COG0149; EC 5.3.1.1): CYJ20_RS05660 (WP_048707379.1, 258 aa)
- GapA, Glyceraldehyde-3-phosphate dehydrogenase (COG0057; EC 1.2.1.12): CYJ20_RS05670 (WP_004805041.1, 334 aa)
- Pgk, 3-phosphoglycerate kinase (COG0126; EC 2.7.2.3): CYJ20_RS05665 (WP_271694867.1, 397 aa)
- GpmA, Phosphoglycerate mutase, BPG-dependent (COG0588; EC 5.4.2.11): CYJ20_RS00645 (WP_004806948.1, 245 aa)
- Eno, Enolase (COG0148; EC 4.2.1.11): CYJ20_RS07930 (WP_004807450.1, 426 aa)
- PykF, Pyruvate kinase (COG0469; EC 2.7.1.40): CYJ20_RS04790 (WP_004805379.1, 470 aa)
Not found in this genome: Glk (COG0837), Hxk (COG5026), OxdD (COG2140), Pfk2 (COG4809), Fba1 (COG3588), GpmI (COG0696), ApgM (COG3635)

Pathway or system: Glycolysis.
